LOC107409025 targets
Ziziphus jujuba, PlantRegMap

Product: probable WRKY transcription factor 75
Method: promoter motif matches that lie in conserved elements or pass the FunTFBS conservation filter

Targets with a functional binding site (FunTFBS) (11):
LOC107405028, LOC107407389, LOC107413578, LOC107418190, LOC107419217, LOC107420079, LOC107422409, LOC107429863, LOC107430610, LOC107433623, LOC107434574

Targets with a motif in a conserved element (66):
LOC107403281, LOC107403349, LOC107404248, LOC107405125, LOC107405410, LOC107405515, LOC107405526, LOC107406038, LOC107406693, LOC107411109, LOC107411379, LOC107411904, LOC107412533, LOC107414487, LOC107415098, LOC107415347, LOC107415611, LOC107415796, LOC107415852, LOC107415913, LOC107416568, LOC107417055, LOC107418131, LOC107418747, LOC107418903,
LOC107419324, LOC107419876, LOC107420141, LOC107420853, LOC107421669, LOC107422093, LOC107422100, LOC107422142, LOC107422165, LOC107422853, LOC107422953, LOC107422959, LOC107424504, LOC107424698, LOC107424989, LOC107425064, LOC107425122, LOC107426114, LOC107426149, LOC107427284, LOC107427919, LOC107429292, LOC107429599, LOC107429636, LOC107430032,
LOC107430171, LOC107430182, LOC107430240, LOC107430343, LOC107430443, LOC107430655, LOC107431204, LOC107431411, LOC107432098, LOC107432485, LOC107432777, LOC107432941, LOC107433060, LOC107433345, TRNAI-UAU, TRNAW-CCA
